Methylglyoxal Metabolism in Desulfotomaculum geothermicum DSM 3669
Subsystem of EMBL GEMs Desulfotomaculum geothermicum DSM 3669, a genome-scale metabolic model of Desulfotomaculum geothermicum DSM 3669. It holds 4 reactions and 5 genes.
The model file names no subsystems; reactions are grouped by the subsystem or pathway that their identifiers have in BiGG, VMH, KEGG or MetaCyc, so a group may be only a fragment of its pathway.

1. Hydroxyacylglutathione hydrolase, EC 3.1.2.6
   H2O + (R)-S-Lactoylglutathione -> Reduced glutathione + H+ + D-Lactate  (cytosol)
   Genes: WP_092482688.1 or WP_092482710.1

2. Methylglyoxal synthase, EC 4.2.3.3
   Dihydroxyacetone phosphate -> Methylglyoxal + Phosphate  (cytosol)
   Genes: none (spontaneous)

3. Aldose reductase (methylglyoxal), EC 1.1.1.-
   H+ + Methylglyoxal + NADPH -> Acetol + NADP+  (cytosol)
   Genes: WP_092482672.1

4. D-Lactaldehyde:NAD+ 1-oxidoreductase, EC 1.1.1.79
   H+ + Methylglyoxal + NADH -> D-Lactaldehyde + NAD+  (cytosol)
   Genes: WP_092482326.1 or WP_092482849.1